# PH01004514G0080 targets

Organism: Phyllostachys heterocycla
Source: PlantRegMap
Method: promoter scan with the factor's binding motif, no further support

Genes with the motif in their promoter (364):
PH01000000G0560, PH01000000G6020, PH01000000G6460, PH01000002G1810, PH01000004G3970, PH01000005G4070, PH01000006G0610, PH01000012G1040, PH01000012G1090, PH01000012G1170, PH01000013G2450, PH01000014G2020, PH01000016G1190, PH01000017G2520, PH01000019G2340, PH01000020G0900, PH01000022G1030, PH01000022G1180, PH01000025G1910, PH01000027G0820, PH01000028G1600, PH01000031G0970, PH01000032G1540, PH01000034G2110, PH01000037G2010,
PH01000040G0690, PH01000040G1410, PH01000042G1750, PH01000043G0080, PH01000045G1170, PH01000045G1370, PH01000048G0660, PH01000050G1870, PH01000051G0800, PH01000052G1130, PH01000056G1680, PH01000058G0470, PH01000058G0980, PH01000058G1600, PH01000058G1660, PH01000064G2160, PH01000066G0750, PH01000066G1050, PH01000067G0410, PH01000068G1090, PH01000071G1960, PH01000078G0530, PH01000079G0460, PH01000081G0900, PH01000082G0760,
PH01000083G0250, PH01000083G0330, PH01000086G0770, PH01000086G1460, PH01000087G1430, PH01000087G1540, PH01000092G0230, PH01000106G0760, PH01000107G1640, PH01000109G1480, PH01000119G0260, PH01000120G1370, PH01000120G1380, PH01000122G1630, PH01000122G1640, PH01000124G0260, PH01000125G0720, PH01000127G0800, PH01000130G0110, PH01000130G1350, PH01000133G0730, PH01000138G0690, PH01000141G0940, PH01000141G1150, PH01000144G1250,
PH01000149G1400, PH01000150G0210, PH01000150G1230, PH01000152G0680, PH01000153G0850, PH01000158G0540, PH01000170G1100, PH01000174G0740, PH01000180G0820, PH01000184G0240, PH01000185G0660, PH01000191G0770, PH01000192G0550, PH01000204G0120, PH01000206G0370, PH01000210G0040, PH01000216G0790, PH01000229G1190, PH01000232G0210, PH01000234G0360, PH01000253G1130, PH01000261G0530, PH01000269G0340, PH01000271G0580, PH01000273G0650,
PH01000287G0590, PH01000290G0440, PH01000290G0460, PH01000294G0480, PH01000299G0480, PH01000299G0810, PH01000305G0920, PH01000311G1320, PH01000312G0200, PH01000316G0830, PH01000318G0580, PH01000318G0600, PH01000321G0070, PH01000321G0080, PH01000324G0310, PH01000324G0560, PH01000327G0730, PH01000335G0740, PH01000342G1020, PH01000342G1030, PH01000355G0780, PH01000359G0880, PH01000366G0500, PH01000367G1080, PH01000373G0820,
PH01000381G0230, PH01000385G0170, PH01000401G1040, PH01000408G0360, PH01000413G0600, PH01000416G0980, PH01000422G0320, PH01000448G0550, PH01000462G0610, PH01000466G0540, PH01000466G1030, PH01000467G0260, PH01000469G0470, PH01000476G0050, PH01000478G0180, PH01000478G0610, PH01000489G0740, PH01000500G0060, PH01000515G0020, PH01000523G0440, PH01000523G0450, PH01000534G0860, PH01000543G0050, PH01000551G0630, PH01000553G0520,
PH01000564G0290, PH01000565G0550, PH01000565G0560, PH01000592G0380, PH01000603G0910, PH01000615G0250, PH01000617G0250, PH01000622G0770, PH01000632G0290, PH01000645G0210, PH01000656G0500, PH01000682G0550, PH01000708G0190, PH01000723G0030, PH01000733G0180, PH01000738G0120, PH01000749G0530, PH01000753G0360, PH01000773G0250, PH01000774G0450, PH01000781G0820, PH01000781G0890, PH01000790G0590, PH01000815G0700, PH01000816G0510,
PH01000824G0600, PH01000834G0140, PH01000842G0670, PH01000873G0200, PH01000881G0510, PH01000886G0310, PH01000888G0040, PH01000888G0360, PH01000890G0410, PH01000890G0420, PH01000894G0340, PH01000911G0310, PH01000918G0050, PH01000918G0490, PH01000919G0360, PH01000933G0030, PH01000944G0250, PH01000946G0400, PH01000948G0110, PH01000951G0010, PH01000968G0510, PH01000968G0650, PH01000985G0420, PH01001009G0380, PH01001015G0570,
PH01001044G0220, PH01001047G0070, PH01001102G0470, PH01001111G0260, PH01001122G0330, PH01001125G0500, PH01001130G0250, PH01001142G0060, PH01001153G0300, PH01001154G0060, PH01001167G0090, PH01001173G0260, PH01001174G0200, PH01001176G0230, PH01001201G0510, PH01001214G0190, PH01001217G0220, PH01001217G0300, PH01001226G0340, PH01001234G0480, PH01001251G0240, PH01001262G0330, PH01001264G0440, PH01001300G0270, PH01001303G0110,
PH01001318G0180, PH01001318G0390, PH01001383G0070, PH01001385G0140, PH01001405G0180, PH01001446G0280, PH01001474G0150, PH01001480G0090, PH01001487G0260, PH01001506G0150, PH01001506G0160, PH01001515G0120, PH01001516G0130, PH01001525G0080, PH01001531G0320, PH01001539G0130, PH01001571G0310, PH01001580G0270, PH01001592G0110, PH01001596G0090, PH01001597G0310, PH01001597G0370, PH01001607G0170, PH01001620G0080, PH01001656G0350,
PH01001656G0370, PH01001716G0170, PH01001725G0310, PH01001737G0510, PH01001785G0400, PH01001845G0170, PH01001846G0090, PH01001879G0250, PH01001901G0020, PH01001939G0210, PH01002006G0160, PH01002019G0290, PH01002031G0390, PH01002036G0150, PH01002043G0150, PH01002050G0280, PH01002057G0100, PH01002063G0180, PH01002067G0300, PH01002074G0110, PH01002089G0330, PH01002095G0070, PH01002132G0230, PH01002142G0210, PH01002143G0260,
PH01002152G0120, PH01002197G0180, PH01002221G0070, PH01002230G0130, PH01002235G0150, PH01002236G0110, PH01002238G0260, PH01002248G0320, PH01002276G0260, PH01002283G0250, PH01002305G0360, PH01002312G0020, PH01002335G0130, PH01002352G0020, PH01002367G0110, PH01002369G0110, PH01002385G0200, PH01002426G0040, PH01002459G0200, PH01002461G0100, PH01002476G0170, PH01002573G0120, PH01002725G0050, PH01002852G0090, PH01002859G0100,
PH01002909G0090, PH01003011G0190, PH01003042G0250, PH01003044G0080, PH01003099G0050, PH01003102G0030, PH01003125G0040, PH01003143G0090, PH01003154G0100, PH01003170G0110, PH01003181G0090, PH01003243G0030, PH01003316G0070, PH01003318G0230, PH01003323G0170, PH01003451G0240, PH01003451G0250, PH01003455G0030, PH01003488G0150, PH01003525G0140, PH01003527G0170, PH01003594G0040, PH01003676G0010, PH01003694G0110, PH01003722G0110,
PH01003803G0160, PH01003816G0060, PH01003839G0040, PH01003883G0070, PH01003915G0040, PH01003953G0070, PH01004134G0060, PH01004135G0070, PH01004336G0120, PH01004336G0130, PH01004439G0140, PH01004442G0080, PH01004456G0020, PH01004477G0140, PH01004501G0050, PH01004518G0160, PH01004633G0050, PH01004715G0010, PH01004829G0010, PH01004904G0030, PH01004943G0040, PH01004950G0030, PH01005066G0040, PH01005243G0060, PH01005503G0030,
PH01005698G0030, PH01005955G0080, PH01006015G0030, PH01006583G0030, PH01006611G0030, PH01007024G0030, PH01007162G0030, PH01007191G0010, PH01007228G0010, PH01007776G0020, PH01009580G0030, PH01068356G0010, PH01100083G0010, PH01164324G0010
